Organism: Cellulomonas rhizosphaerae. Proteins placed by automatic annotation (unreviewed entries).

Other members. Genes: prcB (D1825_15735, A0A413RHZ6), pafA (D1825_15725, A0A413RHZ7), prcA (D1825_15730, A0A413RI00), pup (D1825_15740, A0A413RI18)

Pathway: proteasomal Pup-dependent pathway (protein degradation) in Cellulomonas rhizosphaerae.
